A KEGG organism pathway
Organism: Trichechus manatus latirostris (Florida manatee) (Eukaryotes > Animals > Mammals > other Eutheria)
Derived from the reference map by orthology, which does not show that the pathway is active here.

Reaction sequence 1:
1) D-Galactose <=> alpha-D-Galactose (R10619, EC 5.1.3.3). Catalysed by aldose 1-epimerase: GALM (101361310).
2) alpha-D-Galactose => alpha-D-Galactose 1-phosphate. ATP + alpha-D-Galactose <=> ADP + alpha-D-Galactose 1-phosphate (R01092, EC 2.7.1.6). Catalysed by galactokinase: GALK1 (101357284).
3) alpha-D-Galactose 1-phosphate + UDP-glucose <=> UDP-alpha-D-galactose + D-Glucose 1-phosphate. UDP-glucose + alpha-D-Galactose 1-phosphate <=> D-Glucose 1-phosphate + UDP-alpha-D-galactose (R00955, EC 2.7.7.12). Catalysed by UDPglucose--hexose-1-phosphate uridylyltransferase: GALT (101357615).
4) UDP-alpha-D-galactose <=> UDP-glucose. UDP-glucose <=> UDP-alpha-D-galactose (R00291, EC 5.1.3.2). Catalysed by UDP-glucose 4-epimerase: GALE (101355778).

Further reactions:
- D-Tagatose 6-phosphate <=> D-Tagatose 1,6-bisphosphate. D-Tagatose 6-phosphate + ATP <=> D-Tagatose 1,6-bisphosphate + ADP (R03236, EC 2.7.1.11). Catalysed by 6-phosphofructokinase 1: PFKM (101342778), PFKL (101345312), PFKP (101352081).
- D-Tagatose 6-phosphate <=> D-Tagatose 1,6-bisphosphate. CTP + D-Tagatose 6-phosphate <=> CDP + D-Tagatose 1,6-bisphosphate (R03237, EC 2.7.1.11). Catalysed by 6-phosphofructokinase 1: PFKM, PFKL, PFKP.
- D-Tagatose 6-phosphate <=> D-Tagatose 1,6-bisphosphate. UTP + D-Tagatose 6-phosphate <=> UDP + D-Tagatose 1,6-bisphosphate (R03238, EC 2.7.1.11). Catalysed by 6-phosphofructokinase 1: PFKM, PFKL, PFKP.
- D-Tagatose 6-phosphate <=> D-Tagatose 1,6-bisphosphate. ITP + D-Tagatose 6-phosphate <=> IDP + D-Tagatose 1,6-bisphosphate (R03239, EC 2.7.1.11). Catalysed by 6-phosphofructokinase 1: PFKM, PFKL, PFKP.
- UDP-alpha-D-galactose => Lactose. UDP-alpha-D-galactose + D-Glucose <=> UDP + Lactose (R00503, EC 2.4.1.22). Catalysed by alpha-lactalbumin: LALBA (101348221); beta-1,4-galactosyltransferase 1: B4GALT1 (101341812); beta-1,4-galactosyltransferase 2: B4GALT2 (101358819).
- Lactose => alpha-D-Glucose + D-Galactose. Lactose + H2O <=> alpha-D-Glucose + D-Galactose (R01678, EC 3.2.1.108, 3.2.1.23). Catalysed by lactase-phlorizin hydrolase: LCT (101348169); beta-galactosidase: GLB1 (101344867).
- alpha-D-Glucose <=> alpha-D-Glucose 6-phosphate. ATP + alpha-D-Glucose <=> ADP + alpha-D-Glucose 6-phosphate (R01786, EC 2.7.1.1, 2.7.1.2). Catalysed by hexokinase: HK2 (101342288), HK3 (101357104), HK1 (101358528), HKDC1 (101358789); glucokinase: GCK (101346854).
- alpha-D-Glucose 6-phosphate <=> alpha-D-Glucose. alpha-D-Glucose 6-phosphate + H2O <=> alpha-D-Glucose + Orthophosphate (R01788, EC 3.1.3.9). Catalysed by glucose-6-phosphatase: G6PC3 (101352258), G6PC2 (101352450), G6PC1 (101358292).
- alpha-D-Galactosyl-(1->3)-1D-myo-inositol <=> D-Galactose + myo-Inositol. alpha-D-Galactosyl-(1->3)-1D-myo-inositol + H2O <=> myo-Inositol + D-Galactose (R01194, EC 3.2.1.22). Catalysed by alpha-galactosidase: GLA (101343180).
- Raffinose => Sucrose. Raffinose + H2O <=> D-Galactose + Sucrose (R01103, EC 3.2.1.22). Catalysed by alpha-galactosidase: GLA.
- Sucrose => D-Glucose + D-Fructose. Sucrose + H2O <=> D-Fructose + D-Glucose (R00801, EC 3.2.1.10, 3.2.1.20, 3.2.1.48). Catalysed by sucrase-isomaltase: SI (101355803); lysosomal alpha-glucosidase: GAA (101344373); neutral alpha-glucosidase C: GANC (101356318).
- Melibiose => D-Galactose + D-Glucose. Melibiose + H2O <=> D-Galactose + D-Glucose (R01101, EC 3.2.1.22). Catalysed by alpha-galactosidase: GLA.
- Stachyose => D-Galactose + Raffinose. Stachyose + H2O <=> Raffinose + D-Galactose (R03634, EC 3.2.1.22). Catalysed by alpha-galactosidase: GLA.
- D-Gal alpha 1->6D-Gal alpha 1->6D-Glucose => Melibiose + D-Galactose. D-Gal alpha 1->6D-Gal alpha 1->6D-Glucose + H2O <=> D-Galactose + Melibiose (R05549, EC 3.2.1.22). Catalysed by alpha-galactosidase: GLA.
- D-Glucose 1-phosphate <=> UDP-glucose. UTP + D-Glucose 1-phosphate <=> Diphosphate + UDP-glucose (R00289, EC 2.7.7.9). Catalysed by UTP--glucose-1-phosphate uridylyltransferase: UGP2 (101348646).
- D-Glucose 1-phosphate <=> alpha-D-Glucose 6-phosphate (R00959, EC 5.4.2.2). Catalysed by phosphoglucomutase: PGM1 (101344997); phosphoglucomutase / phosphopentomutase: PGM2 (101341263).
- 3-beta-D-Galactosyl-sn-glycerol <=> Glycerol + D-Galactose. 3-beta-D-Galactosyl-sn-glycerol + H2O <=> D-Galactose + Glycerol (R01104, EC 3.2.1.22). Catalysed by alpha-galactosidase: GLA.
- Epimelibiose <=> D-Mannose + D-Galactose. Epimelibiose + H2O <=> D-Mannose + D-Galactose (R01329, EC 3.2.1.22). Catalysed by alpha-galactosidase: GLA.
- Melibiitol <=> D-Sorbitol + D-Galactose. Melibiitol + H2O <=> D-Sorbitol + D-Galactose (R02926, EC 3.2.1.22). Catalysed by alpha-galactosidase: GLA.

The pathway described above: Galactose metabolism - Trichechus manatus latirostris (Florida manatee)
KEGG pathway tmu00052
Class: Metabolism > Carbohydrate metabolism

Modules complete in this genome:
- Galactose degradation, Leloir pathway, galactose => alpha-D-glucose-1P (M00632)
- UDP-Gal biosynthesis, Gal => UDP-Gal (M00554)
